Organism: Oryza sativa ssp. indica
Source: MapMan bin assignment (PLAZA 5.0)

Genes assigned to this bin (3):
- OsR498G0305181500.01
- OsR498G0917912500.01
- OsR498G1120324700.01

MapMan bin: External stimuli response > pathogen > pattern-triggered immunity (PTI) network > fungal elicitor response > chitin receptor protein kinase (CEBiP)
Identifier: 26.9.1.2.2
Parent bin: External stimuli response > pathogen > pattern-triggered immunity (PTI) network > fungal elicitor response
